Peptidoglycan biosynthesis in Saccharomonospora marina XMU15

Class: Cell wall biogenesis. Proteins placed by automatic annotation (unreviewed entries).

Member: D-alanine--D-alanine ligase (EC 6.3.2.4). Genes: ddl (SacmaDRAFT_5778, H5WX40), ddl (SacmaDRAFT_1293, H5WYI1)
  2 D-alanine + ATP = D-alanyl-D-alanine + ADP + phosphate + H(+) [RHEA:11224]
Member: UDP-N-acetylmuramate dehydrogenase (EC 1.3.1.98). Genes: murB (SacmaDRAFT_0508, H5X466)
  UDP-N-acetyl-alpha-D-muramate + NADP(+) = UDP-N-acetyl-3-O-(1-carboxyvinyl)-alpha-D-glucosamine + NADPH + H(+) [RHEA:12248]
Member: glutamate racemase (EC 5.1.1.3). Genes: murI (SacmaDRAFT_4062, H5X4X8)
  L-glutamate = D-glutamate [RHEA:12813]
Member: UDP-N-acetylmuramoyl-L-alanine--D-glutamate ligase (EC 6.3.2.9). Genes: murD (SacmaDRAFT_3700, H5WZX6)
  UDP-N-acetyl-alpha-D-muramoyl-L-alanine + D-glutamate + ATP = UDP-N-acetyl-alpha-D-muramoyl-L-alanyl-D-glutamate + ADP + phosphate + H(+) [RHEA:16429]
Member: UDP-N-acetylglucosamine 1-carboxyvinyltransferase (EC 2.5.1.7). Genes: murA (SacmaDRAFT_4104, H5X5U5)
  phosphoenolpyruvate + UDP-N-acetyl-alpha-D-glucosamine = UDP-N-acetyl-3-O-(1-carboxyvinyl)-alpha-D-glucosamine + phosphate [RHEA:18681]
Member: UDP-N-acetylmuramate--L-alanine ligase (EC 6.3.2.8). Genes: murC (SacmaDRAFT_3697, H5WZX3)
  UDP-N-acetyl-alpha-D-muramate + L-alanine + ATP = UDP-N-acetyl-alpha-D-muramoyl-L-alanine + ADP + phosphate + H(+) [RHEA:23372]
Member: UDP-N-acetylmuramoyl-L-alanyl-D-glutamate--2,6-diaminopimelate ligase (EC 6.3.2.13). Genes: murE (SacmaDRAFT_3703, H5WZX9)
  UDP-N-acetyl-alpha-D-muramoyl-L-alanyl-D-glutamate + meso-2,6-diaminopimelate + ATP = UDP-N-acetyl-alpha-D-muramoyl-L-alanyl-gamma-D-glutamyl-meso-2,6-diaminopimelate + ADP + phosphate + H(+) [RHEA:23676]
Member: UDP-N-acetylmuramoyl-tripeptide--D-alanyl-D-alanine ligase (EC 6.3.2.10). Genes: murF (SacmaDRAFT_3702, H5WZX8)
  D-alanyl-D-alanine + UDP-N-acetyl-alpha-D-muramoyl-L-alanyl-gamma-D-glutamyl-meso-2,6-diaminopimelate + ATP = UDP-N-acetyl-alpha-D-muramoyl-L-alanyl-gamma-D-glutamyl-meso-2,6-diaminopimeloyl-D-alanyl-D-alanine + ADP + phosphate + H(+) [RHEA:28374]
Member: phospho-N-acetylmuramoyl-pentapeptide-transferase (EC 2.7.8.13). Genes: mraY (SacmaDRAFT_3701, H5WZX7)
  UDP-N-acetyl-alpha-D-muramoyl-L-alanyl-gamma-D-glutamyl-meso-2,6-diaminopimeloyl-D-alanyl-D-alanine + di-trans,octa-cis-undecaprenyl phosphate = di-trans,octa-cis-undecaprenyl diphospho-N-acetyl-alpha-D-muramoyl-L-alanyl-D-glutamyl-meso-2,6-diaminopimeloyl-D-alanyl-D-alanine + UMP [RHEA:28386]
Member: undecaprenyldiphospho-muramoylpentapeptide beta-N-acetylglucosaminyltransferase (EC 2.4.1.227). Genes: murG (SacmaDRAFT_3698, H5WZX4)
  di-trans,octa-cis-undecaprenyl diphospho-N-acetyl-alpha-D-muramoyl-L-alanyl-D-glutamyl-meso-2,6-diaminopimeloyl-D-alanyl-D-alanine + UDP-N-acetyl-alpha-D-glucosamine = di-trans,octa-cis-undecaprenyl diphospho-[N-acetyl-alpha-D-glucosaminyl-(1->4)]-N-acetyl-alpha-D-muramoyl-L-alanyl-D-glutamyl-meso-2,6-diaminopimeloyl-D-alanyl-D-alanine + UDP + H(+) [RHEA:31227]
Other members. Genes: SacmaDRAFT_5029 (H5X269), SacmaDRAFT_3943 (H5X3S4), SacmaDRAFT_0510 (H5X468), SacmaDRAFT_5202 (H5X531)
